L-histidine biosynthesis in Cognatilysobacter lacus

Class: Amino-acid biosynthesis. Proteins placed by automatic annotation (unreviewed entries).

Sub-pathway: L-histidine from 5-phospho-alpha-D-ribose 1-diphosphate
Step 1 of 9: ATP phosphoribosyltransferase (EC 2.4.2.17). Genes: hisG (FW784_09825, A0A5D8Z0F4)
  1-(5-phospho-beta-D-ribosyl)-ATP + diphosphate = 5-phospho-alpha-D-ribose 1-diphosphate + ATP [RHEA:18473]
Step 3 of 9: phosphoribosyl-AMP cyclohydrolase (EC 3.5.4.19); phosphoribosyl-ATP diphosphatase (EC 3.6.1.31). Genes: hisI (FW784_06875, A0A5D8ZBJ1)
  1-(5-phospho-beta-D-ribosyl)-5'-AMP + H2O = 1-(5-phospho-beta-D-ribosyl)-5-[(5-phospho-beta-D-ribosylamino)methylideneamino]imidazole-4-carboxamide [RHEA:20049]
  1-(5-phospho-beta-D-ribosyl)-ATP + H2O = 1-(5-phospho-beta-D-ribosyl)-5'-AMP + diphosphate + H(+) [RHEA:22828]
Step 4 of 9: 1-(5-phosphoribosyl)-5-[(5-phosphoribosylamino)methylideneamino]imidazole-4-carboxamide isomerase (EC 5.3.1.16). Genes: hisA (FW784_06885, A0A5D8Z6A8)
  1-(5-phospho-beta-D-ribosyl)-5-[(5-phospho-beta-D-ribosylamino)methylideneamino]imidazole-4-carboxamide = 5-[(5-phospho-1-deoxy-D-ribulos-1-ylimino)methylamino]-1-(5-phospho-beta-D-ribosyl)imidazole-4-carboxamide [RHEA:15469]
Step 5 of 9: imidazole glycerol-phosphate synthase (EC 4.3.2.10). Genes: hisF (FW784_06880, A0A5D8Z4Y4)
  5-[(5-phospho-1-deoxy-D-ribulos-1-ylimino)methylamino]-1-(5-phospho-beta-D-ribosyl)imidazole-4-carboxamide + L-glutamine = D-erythro-1-(imidazol-4-yl)glycerol 3-phosphate + 5-amino-1-(5-phospho-beta-D-ribosyl)imidazole-4-carboxamide + L-glutamate + H(+) [RHEA:24793]
Step 5 of 9: imidazole glycerol-phosphate synthase (EC 4.3.2.10); glutaminase (EC 3.5.1.2). Genes: hisH (FW784_06890, A0A5D8Z5Y7)
  5-[(5-phospho-1-deoxy-D-ribulos-1-ylimino)methylamino]-1-(5-phospho-beta-D-ribosyl)imidazole-4-carboxamide + L-glutamine = D-erythro-1-(imidazol-4-yl)glycerol 3-phosphate + 5-amino-1-(5-phospho-beta-D-ribosyl)imidazole-4-carboxamide + L-glutamate + H(+) [RHEA:24793]
  L-glutamine + H2O = L-glutamate + NH4(+) [RHEA:15889]
Step 6 of 9: imidazoleglycerol-phosphate dehydratase (EC 4.2.1.19); histidinol-phosphatase (EC 3.1.3.15). Genes: hisB (FW784_06895, A0A5D8Z5T7)
  D-erythro-1-(imidazol-4-yl)glycerol 3-phosphate = 3-(imidazol-4-yl)-2-oxopropyl phosphate + H2O [RHEA:11040]
  L-histidinol phosphate + H2O = L-histidinol + phosphate [RHEA:14465]
Step 7 of 9: histidinol-phosphate transaminase (EC 2.6.1.9). Genes: hisC (FW784_06900, A0A5D8Z559), hisC (FW784_05495, A0A5D8Z787)
  L-histidinol phosphate + 2-oxoglutarate = 3-(imidazol-4-yl)-2-oxopropyl phosphate + L-glutamate [RHEA:23744]
